A KEGG organism pathway
Organism: Candidatus Hepatoplasma crinochetorum (Prokaryotes > Bacteria > Mycoplasmatota > Hepatoplasma)
The steps and any description are KEGG's general ones. This genome's genes are matched to them by orthology.

## Reactions
* Riboflavin => FMN. ATP + Riboflavin <=> ADP + FMN (R00549, EC 2.7.1.26). Catalysed by riboflavin kinase / FMN adenylyltransferase: ribF (X271_00185).
* FMN => FAD. ATP + FMN <=> Diphosphate + FAD (R00161, EC 2.7.7.2). Catalysed by riboflavin kinase / FMN adenylyltransferase: ribF.

This pathway is Riboflavin metabolism - Candidatus Hepatoplasma crinochetorum.
KEGG pathway hcr00740
Class: Metabolism > Metabolism of cofactors and vitamins
